MapMan bin: Photosynthesis > photophosphorylation > photosystem II > assembly > regulatory protein (Psb27)
Species: Musa acuminata
Database: MapMan bin assignment (PLAZA 5.0)
Identifier: 1.1.1.3.8
Parent bin: Photosynthesis > photophosphorylation > photosystem II > assembly

Genes assigned to this bin (2):
- Ma01_g04250
- Ma05_g19810
